Organism: Galerina marginata CBS 339.88. Proteins placed by automatic annotation (unreviewed entries).

Sub-pathway: 5-amino-1-(5-phospho-D-ribosyl)imidazole from N(2)-formyl-N(1)-(5-phospho-D-ribosyl)glycinamide
Step 1 of 2: phosphoribosylformylglycinamidine synthase (EC 6.3.5.3). Genes: GALMADRAFT_257671 (A0A067SA96)
  N(2)-formyl-N(1)-(5-phospho-beta-D-ribosyl)glycinamide + L-glutamine + ATP + H2O = 2-formamido-N(1)-(5-O-phospho-beta-D-ribosyl)acetamidine + L-glutamate + ADP + phosphate + H(+) [RHEA:17129]
Step 2 of 2: phosphoribosylformylglycinamidine cyclo-ligase (EC 6.3.3.1); phosphoribosylamine--glycine ligase (EC 6.3.4.13). Genes: GALMADRAFT_234253 (A0A067TZE6)
  2-formamido-N(1)-(5-O-phospho-beta-D-ribosyl)acetamidine + ATP = 5-amino-1-(5-phospho-beta-D-ribosyl)imidazole + ADP + phosphate + H(+) [RHEA:23032]
  5-phospho-beta-D-ribosylamine + glycine + ATP = N(1)-(5-phospho-beta-D-ribosyl)glycinamide + ADP + phosphate + H(+) [RHEA:17453]

Sub-pathway: 5-amino-1-(5-phospho-D-ribosyl)imidazole-4-carboxylate from 5-amino-1-(5-phospho-D-ribosyl)imidazole (carboxylase route)
Step 1 of 1: phosphoribosylaminoimidazole carboxylase (EC 4.1.1.21). Genes: GALMADRAFT_260149 (A0A067SG44)
  5-amino-1-(5-phospho-D-ribosyl)imidazole-4-carboxylate + H(+) = 5-amino-1-(5-phospho-beta-D-ribosyl)imidazole + CO2 [RHEA:10792]

Sub-pathway: 5-amino-1-(5-phospho-D-ribosyl)imidazole-4-carboxamide from 5-amino-1-(5-phospho-D-ribosyl)imidazole-4-carboxylate
Step 2 of 2: adenylosuccinate lyase (EC 4.3.2.2). Genes: GALMADRAFT_260037 (A0A067S4R5)
  N(6)-(1,2-dicarboxyethyl)-AMP = fumarate + AMP [RHEA:16853]
  (2S)-2-[5-amino-1-(5-phospho-beta-D-ribosyl)imidazole-4-carboxamido]succinate = 5-amino-1-(5-phospho-beta-D-ribosyl)imidazole-4-carboxamide + fumarate [RHEA:23920]

Sub-pathway: N(1)-(5-phospho-D-ribosyl)glycinamide from 5-phospho-alpha-D-ribose 1-diphosphate
Step 1 of 2: amidophosphoribosyltransferase (EC 2.4.2.14). Genes: GALMADRAFT_251344 (A0A067SRU4)
  5-phospho-beta-D-ribosylamine + L-glutamate + diphosphate = 5-phospho-alpha-D-ribose 1-diphosphate + L-glutamine + H2O [RHEA:14905]

Not placed at a step:
Other members. Genes: GALMADRAFT_257997 (A0A067SCJ3), GALMADRAFT_216279 (A0A067SIV1)

Pathway: IMP biosynthesis via de novo pathway (purine metabolism) in Galerina marginata CBS 339.88.
